Organism: Rattus norvegicus (translated from human by orthology)
Evidence: text mining, prediction, high-throughput screens or automatic expansion of pathway diagrams; not curated as such by hand

Text-mined or predicted regulation:
A0A8I5ZMQ8 regulates transcription of [this gene product] [PAZAR, DoRothEA confidence D; PMID 21795385]
Transcription factors without a cited paper, each regulates transcription of [this gene product]: A6K7B1 [ENCODE-proximal]; Foxa1 [ENCODE-proximal, PAZAR, DoRothEA confidence D]; Foxp1, Hnf4a, Tfap2c [PAZAR, DoRothEA confidence D]

Target: Srarp
Identifier: A0A8I6A525